A KEGG organism pathway
Organism: Intestinibacillus sp. NTUH-41-i26 (Prokaryotes > Bacteria > Clostridia > Intestinibacillus)
The steps and any description are KEGG's general ones. This genome's genes are matched to them by orthology.

Interactions and regulation (reference wiring, genes placed by orthology):
* Key: -> activation, -| inhibition, => induced expression, =| repressed expression, --- binding, -+- dissociation, ..> indirect effect, -/- lost interaction, ... state change.
* Orthophosphate is linked to the complex of pstB + pstA + pstC + RX717_14535 [pstS] (relation type not given)
* Alkanesulfonate is linked to RX717_02190 [ssuB]/RX717_02195 [ssuB]/RX717_07655 [ssuB] (relation type not given)
* 4-Amino-5-hydroxymethyl-2-methylpyrimidine/N-Formyl-4-amino-5-aminomethyl-2-methylpyrimidine is linked to the complex of RX717_08305 [thiZ] + RX717_08300 [thiX] + RX717_08295 [thiY] (relation type not given)
* Fe3+ is linked to the complex of RX717_05320 [afuC] + RX717_05325 [afuB] + RX717_05330 [afuA] (relation type not given)
* Molybdate is linked to the complex of RX717_07410 [modC] + modB + modA (relation type not given)
* L-Arginine/L-Lysine/L-Histidine is linked to the complex of RX717_03955 [artP]/RX717_08230 [artP] + RX717_08225 [artQ] + RX717_08220 [artR] (relation type not given)
* Betaine/Choline/L-Proline is linked to the complex of RX717_03425 [opuA] + RX717_03440 [opuBD] + RX717_03445 [opuC] (relation type not given)
* L-Lysine is linked to the complex of RX717_13740 [lysY] + RX717_13745 [lysX1]/RX717_13750 [lysX1] (relation type not given)
* L-Valine/L-Leucine/L-Isoleucine is linked to the complex of RX717_00070 [livF] group (RX717_00070 [livF], RX717_00860 [livF], RX717_03275 [livF], RX717_12085 [livF]) + RX717_00065 [livG] group (RX717_00065 [livG], RX717_00865 [livG], RX717_03270 [livG], RX717_12090 [livG]) + RX717_00060 [livM] group (RX717_00060 [livM], RX717_00870 [livM], RX717_03265 [livM], RX717_12095 [livM]) + RX717_00055 [livH] group (RX717_00055 [livH], RX717_00875 [livH], RX717_03260 [livH], RX717_12100 [livH]) + RX717_00050 [livK] group (RX717_00050 [livK], RX717_00880 [livK], RX717_03255 [livK], RX717_06100 [livK], RX717_12105 [livK]) (relation type not given)
* D-Methionine is linked to the complex of RX717_02780 [metI] + RX717_02785 [metQ] (relation type not given)
* Methyl beta-D-galactoside is linked to the complex of RX717_14160 [mglA] + RX717_14165 [mglC] + RX717_14155 [mglB] (relation type not given)
* AI-2/D-Ribose/D-Xylose is linked to the complex of RX717_00165 [rbsA]/RX717_02085 [rbsA]/RX717_03305 [rbsA] + RX717_00170 [rbsC] group (RX717_00170 [rbsC], RX717_02090 [rbsC], RX717_02095 [rbsC], RX717_03310 [rbsC], RX717_11675 [rbsC]) + RX717_00160 [rbsB]/RX717_03300 [rbsB] (relation type not given)
* D-Galactofuranose is linked to the complex of RX717_00155 [ytfQ]/RX717_12545 [ytfQ] + RX717_12540 [ytfR] + RX717_12530 [ytfT]/RX717_12535 [ytfT] (relation type not given)
* Cobalt ion is linked to the complex of cbiQ + RX717_13720 [cbiM] + RX717_13725 [cbiO] + RX717_13715 [cbiN] (relation type not given)
* Nickel is linked to the complex of cbiQ + RX717_13720 [cbiM] + RX717_13725 [cbiO] (relation type not given)
* Biotin is linked to RX717_07100 [bioY] (relation type not given)
* Xylitol is linked to RX717_00175 [xltB] (relation type not given)
* Biotin is linked to the complex of RX717_12475 [ecfT] + RX717_12465 [ecfA1] + RX717_07100 [bioY] + RX717_12470 [ecfA2] (relation type not given)
* myo-Inositol is linked to RX717_11685 [inositol transport system substrate-binding protein] (relation type not given)

Genes:
* RX717_02190: ABC transporter ATP-binding protein [K15555; EC 7.6.2.14]
* RX717_02195: ABC transporter ATP-binding protein [K15555; EC 7.6.2.14]
* RX717_07655: ATP-binding cassette domain-containing protein [K15555; EC 7.6.2.14]
* RX717_08295: ABC transporter substrate-binding protein [K15598]
* RX717_08300: ABC transporter permease [K15599]
* RX717_08305: ABC transporter ATP-binding protein [K15600]
* modA (RX717_07420): molybdate ABC transporter substrate-binding protein [K02020]
* modB (RX717_07415): molybdate ABC transporter permease subunit [K02018]
* RX717_07410: ATP-binding cassette domain-containing protein [K02017; EC 7.3.2.5]
* RX717_05330: extracellular solute-binding protein [K02012]
* RX717_05325: ABC transporter permease subunit [K02011]
* RX717_05320: ABC transporter ATP-binding protein [K02010; EC 7.2.2.7]
* RX717_03445: glycine betaine ABC transporter substrate-binding protein [K05845]
* RX717_03440: ABC transporter permease [K05846]
* RX717_03425: ABC transporter ATP-binding protein [K05847; EC 7.6.2.9]
* RX717_00160: ABC transporter substrate-binding protein [K10439]
* RX717_03300: sugar ABC transporter substrate-binding protein [K10439]
* RX717_00170: ABC transporter permease [K10440]
* RX717_02090: ABC transporter permease [K10440]
* RX717_02095: ABC transporter permease [K10440]
* RX717_03310: ABC transporter permease [K10440]
* RX717_11675: ABC transporter permease [K10440]
* RX717_00165: sugar ABC transporter ATP-binding protein [K10441; EC 7.5.2.7]
* RX717_02085: sugar ABC transporter ATP-binding protein [K10441; EC 7.5.2.7]
* RX717_03305: sugar ABC transporter ATP-binding protein [K10441; EC 7.5.2.7]
* RX717_00155: substrate-binding domain-containing protein [K23508]
* RX717_12545: ABC transporter substrate-binding protein [K23508]
* RX717_12530: ABC transporter permease [K23509]
* RX717_12535: ABC transporter permease [K23509]
* RX717_12540: sugar ABC transporter ATP-binding protein [K10820; EC 7.5.2.9]
* RX717_14155: galactose ABC transporter substrate-binding protein [K10540]
* RX717_14165: beta-methylgalactoside transporter [K10541]
* RX717_14160: ATP-binding cassette domain-containing protein [K10542; EC 7.5.2.11]
* RX717_00175: ABC transporter permease [K17206]
* RX717_11685: substrate-binding domain-containing protein [K17213]
* RX717_14535: substrate-binding domain-containing protein [K02040]
* pstC (RX717_14530): phosphate ABC transporter permease subunit PstC [K02037]
* pstA (RX717_14525): phosphate ABC transporter permease PstA [K02038]
* pstB (RX717_14520): phosphate ABC transporter ATP-binding protein PstB [K02036; EC 7.3.2.1]
* RX717_03955: transporter substrate-binding domain-containing protein [K23059]
* RX717_08225: amino acid ABC transporter permease [K17077]
* RX717_08230: basic amino acid ABC transporter substrate-binding protein [K23059]
* RX717_08220: amino acid ABC transporter ATP-binding protein [K23060; EC 7.4.2.1]
* RX717_13745: amino acid ABC transporter permease [K17073]
* RX717_13750: transporter substrate-binding domain-containing protein [K17073]
* RX717_13740: amino acid ABC transporter ATP-binding protein [K17076]
* RX717_00050: ABC transporter substrate-binding protein [K01999]
* RX717_00880: ABC transporter substrate-binding protein [K01999]
* RX717_03255: ABC transporter substrate-binding protein [K01999]
* RX717_06100: ABC transporter substrate-binding protein [K01999]
* RX717_12105: ABC transporter substrate-binding protein [K01999]
* RX717_00055: branched-chain amino acid ABC transporter permease [K01997]
* RX717_00875: branched-chain amino acid ABC transporter permease [K01997]
* RX717_03260: branched-chain amino acid ABC transporter permease [K01997]
* RX717_12100: branched-chain amino acid ABC transporter permease [K01997]
* RX717_00060: branched-chain amino acid ABC transporter permease [K01998]
* RX717_00870: branched-chain amino acid ABC transporter permease [K01998]
* RX717_03265: branched-chain amino acid ABC transporter permease [K01998]
* RX717_12095: branched-chain amino acid ABC transporter permease [K01998]
* RX717_00065: ABC transporter ATP-binding protein [K01995]
* RX717_00865: ABC transporter ATP-binding protein [K01995]
* RX717_03270: ABC transporter ATP-binding protein [K01995]
* RX717_12090: ABC transporter ATP-binding protein [K01995]
* RX717_00070: ABC transporter ATP-binding protein [K01996]
* RX717_00860: ABC transporter ATP-binding protein [K01996]
* RX717_03275: ABC transporter ATP-binding protein [K01996]
* RX717_12085: ABC transporter ATP-binding protein [K01996]
* RX717_02785: MetQ/NlpA family ABC transporter substrate-binding protein [K02073]
* RX717_02780: methionine ABC transporter permease [K02072]
* RX717_13715: energy-coupling factor ABC transporter substrate-binding protein [K02009]
* RX717_13720: energy-coupling factor ABC transporter permease [K02007]
* cbiQ (RX717_13730): cobalt ECF transporter T component CbiQ [K02008]
* RX717_13725: ABC transporter ATP-binding protein [K02006]
* RX717_07100: biotin transporter BioY [K03523]
* RX717_12475: energy-coupling factor transporter transmembrane component T [K16785]
* RX717_12465: energy-coupling factor transporter ATPase [K16786; EC 7.-.-.-]
* RX717_12470: energy-coupling factor transporter ATPase [K16787; EC 7.-.-.-]
* RX717_07710: ABC transporter permease [K20460]
* RX717_07705: ABC transporter permease [K20461]
* RX717_07715: ATP-binding cassette domain-containing protein [K20459]
* ftsX (RX717_05775): permease-like cell division protein FtsX [K09811]
* ftsE (RX717_05770): cell division ATP-binding protein FtsE [K09812]
* RX717_10930: ATP-binding cassette domain-containing protein [K09812]
* RX717_06995: ABC transporter ATP-binding protein [K16921]
* RX717_12030: ABC transporter ATP-binding protein [K14698; EC 7.-.-.-]
* RX717_12025: ABC transporter ATP-binding protein [K14699; EC 7.-.-.-]
* RX717_12115: ABC transporter ATP-binding protein [K18887]
* RX717_12110: ABC transporter ATP-binding protein [K18888]
* abc-f (RX717_11165): ABC-F type ribosomal protection protein [K19350]

This pathway is ABC transporters - Intestinibacillus sp. NTUH-41-i26.
KEGG pathway int02010
Class: Environmental Information Processing > Membrane transport
